L-lysine biosynthesis via AAA pathway in Schizopora paradoxa

Class: Amino-acid biosynthesis. Proteins placed by automatic annotation (unreviewed entries).

Sub-pathway: L-alpha-aminoadipate from 2-oxoglutarate
Step 1 of 5: homocitrate synthase (EC 2.3.3.14). Genes: SCHPADRAFT_875017 (A0A0H2RTI6)
  acetyl-CoA + 2-oxoglutarate + H2O = (2R)-homocitrate + CoA + H(+) [RHEA:12929]
Step 3 of 5: homoaconitate hydratase (EC 4.2.1.36). Genes: SCHPADRAFT_900853 (A0A0H2SJD7)
  (2R,3S)-homoisocitrate = cis-homoaconitate + H2O [RHEA:15485]

Sub-pathway: L-lysine from L-alpha-aminoadipate (fungal route)
Step 1 of 3: L-aminoadipate-semialdehyde dehydrogenase (EC 1.2.1.31); L-2-aminoadipate reductase (EC 1.2.1.95). Genes: SCHPADRAFT_228328 (A0A0H2RVN0)
  (S)-2-amino-6-oxohexanoate + NADP(+) + H2O = L-2-aminoadipate + NADPH + 2 H(+) [RHEA:12304]
  (S)-2-amino-6-oxohexanoate + AMP + diphosphate + NADP(+) = L-2-aminoadipate + NADPH + ATP + H(+) [RHEA:46936]
  (S)-2-amino-6-oxohexanoate + NAD(+) + H2O = L-2-aminoadipate + NADH + 2 H(+) [RHEA:12308]
Step 3 of 3: saccharopine dehydrogenase (NAD(+), L-lysine-forming) (EC 1.5.1.7). Genes: SCHPADRAFT_907174 (A0A0H2RZC5)
  L-saccharopine + NAD(+) + H2O = L-lysine + 2-oxoglutarate + NADH + H(+) [RHEA:12440]
